Pathway: Vitamin B6 metabolism - Clostridium gelidum
KEGG pathway cgel00750
Organism: Clostridium gelidum (Prokaryotes > Bacteria > Clostridia > Clostridium)
Derived from the reference map by orthology, which does not show that the pathway is active here.
Class: Metabolism > Metabolism of cofactors and vitamins

Reactions:
  2-Oxo-3-hydroxy-4-phosphobutanoate <=> O-Phospho-4-hydroxy-L-threonine. O-Phospho-4-hydroxy-L-threonine + 2-Oxoglutarate <=> 2-Oxo-3-hydroxy-4-phosphobutanoate + L-Glutamate (R05085, EC 2.6.1.52). Catalysed by phosphoserine aminotransferase: psyc5s11_11970, psyc5s11_54380.
  D-Ribose 5-phosphate + D-Glyceraldehyde 3-phosphate + L-Glutamine => Pyridoxal phosphate. D-Ribose 5-phosphate + D-Glyceraldehyde 3-phosphate + L-Glutamine <=> Pyridoxal phosphate + L-Glutamate + 3 H2O + Orthophosphate (R10089, EC 4.3.3.6). Catalysed by pyridoxal 5'-phosphate synthase pdxS subunit: pdxS (psyc5s11_54140); pyridoxal 5'-phosphate synthase pdxT subunit: pdxT (psyc5s11_54130).
  O-Phospho-4-hydroxy-L-threonine => 4-Hydroxy-L-threonine. O-Phospho-4-hydroxy-L-threonine + H2O <=> 4-Hydroxy-L-threonine + Orthophosphate (R05086, EC 4.2.3.1). Catalysed by threonine synthase: thrC (psyc5s11_37390).
  Pyridoxal => Pyridoxal phosphate. ATP + Pyridoxal <=> ADP + Pyridoxal phosphate (R00174, EC 2.7.1.35). Catalysed by pyridoxine kinase: psyc5s11_10890.
  Pyridoxine => Pyridoxine phosphate. ATP + Pyridoxine <=> ADP + Pyridoxine phosphate (R01909, EC 2.7.1.35). Catalysed by pyridoxine kinase: psyc5s11_10890.
  Pyridoxamine => Pyridoxamine phosphate. ATP + Pyridoxamine <=> ADP + Pyridoxamine phosphate (R02493, EC 2.7.1.35). Catalysed by pyridoxine kinase: psyc5s11_10890.

Modules complete in this genome:
  Pyridoxal phosphate biosynthesis, R5P + glyceraldehyde-3P + glutamine => pyridoxal-P (M00916)
